A KEGG organism pathway
Organism: Fulvivirga ligni (Prokaryotes > Bacteria > Bacteroidota > Fulvivirga)
Projected from a reference pathway through KEGG orthologs, so not all of it need apply to this organism.

Reaction sequence 1 (genes listed for only part of it):
(1) Lycopene => gamma-Carotene. Reaction R05341. No gene is listed for this step.
(2) gamma-Carotene => beta-Carotene. Reaction R03824. No gene is listed for this step.
(3) beta-Carotene => beta-Cryptoxanthin. beta-Carotene + 2 Reduced ferredoxin + H+ + Oxygen <=> beta-Cryptoxanthin + 2 Oxidized ferredoxin + H2O (R07558, EC 1.14.15.24). Catalysed by beta-carotene 3-hydroxylase: LVD16_12745.
(4) beta-Cryptoxanthin => Zeaxanthin. beta-Cryptoxanthin + 2 Reduced ferredoxin + H+ + Oxygen <=> Zeaxanthin + 2 Oxidized ferredoxin + H2O (R07559, EC 1.14.15.24). Catalysed by beta-carotene 3-hydroxylase: LVD16_12745.

Further reactions:
15-cis-Phytoene => all-trans-Phytofluene. 15-cis-Phytoene + Acceptor <=> all-trans-Phytofluene + Reduced acceptor (R09692, EC 1.3.99.28, 1.3.99.29, 1.3.99.31). Catalysed by phytoene desaturase: crtI (LVD16_12775).
all-trans-Phytofluene => all-trans-zeta-Carotene. all-trans-Phytofluene + Acceptor <=> all-trans-zeta-Carotene + Reduced acceptor (R04787, EC 1.3.99.28, 1.3.99.29, 1.3.99.31). Catalysed by phytoene desaturase: crtI.
all-trans-zeta-Carotene => all-trans-Neurosporene. all-trans-zeta-Carotene + Reduced acceptor + Oxygen <=> all-trans-Neurosporene + 2 H2O + Acceptor (R04798, EC 1.3.99.26, 1.3.99.28, 1.3.99.31). Catalysed by phytoene desaturase: crtI.
all-trans-Neurosporene => Lycopene. all-trans-Neurosporene + Reduced acceptor + Oxygen <=> Lycopene + Acceptor + 2 H2O (R04800, EC 1.3.99.26, 1.3.99.31). Catalysed by phytoene desaturase: crtI.
alpha-Carotene => Zeinoxanthin. alpha-Carotene + 2 Reduced ferredoxin + H+ + Oxygen <=> Zeinoxanthin + 2 Oxidized ferredoxin + H2O (R07530, EC 1.14.15.24). Catalysed by beta-carotene 3-hydroxylase: LVD16_12745.
Canthaxanthin => Phoenicoxanthin. Canthaxanthin + 2 Reduced ferredoxin + H+ + Oxygen <=> Phoenicoxanthin + 2 Oxidized ferredoxin + H2O (R07568, EC 1.14.15.24). Catalysed by beta-carotene 3-hydroxylase: LVD16_12745.
Phoenicoxanthin => Astaxanthin. Phoenicoxanthin + 2 Reduced ferredoxin + H+ + Oxygen <=> Astaxanthin + 2 Oxidized ferredoxin + H2O (R07572, EC 1.14.15.24). Catalysed by beta-carotene 3-hydroxylase: LVD16_12745.
alpha-Cryptoxanthin => Lutein. alpha-Cryptoxanthin + 2 Reduced ferredoxin + H+ + Oxygen <=> Lutein + 2 Oxidized ferredoxin + H2O (R07851, EC 1.14.15.24). Catalysed by beta-carotene 3-hydroxylase: LVD16_12745.
Echinenone => 3'-Hydroxyechinenone. Echinenone + 2 Reduced ferredoxin + H+ + Oxygen <=> 3'-Hydroxyechinenone + 2 Oxidized ferredoxin + H2O (R07561, EC 1.14.15.24). Catalysed by beta-carotene 3-hydroxylase: LVD16_12745.
3'-Hydroxyechinenone => Adonixanthin. 3'-Hydroxyechinenone + 2 Reduced ferredoxin + H+ + Oxygen <=> Adonixanthin + 2 Oxidized ferredoxin + H2O (R07569, EC 1.14.15.24). Catalysed by beta-carotene 3-hydroxylase: LVD16_12745.
Echinenone => 3-Hydroxyechinenone. Echinenone + 2 Reduced ferredoxin + H+ + Oxygen <=> 3-Hydroxyechinenone + 2 Oxidized ferredoxin + H2O (R07562, EC 1.14.15.24). Catalysed by beta-carotene 3-hydroxylase: LVD16_12745.
3-Hydroxyechinenone => Adonixanthin. 3-Hydroxyechinenone + 2 Reduced ferredoxin + H+ + Oxygen <=> Adonixanthin + 2 Oxidized ferredoxin + H2O (R07570, EC 1.14.15.24). Catalysed by beta-carotene 3-hydroxylase: LVD16_12745.

The pathway described above: Carotenoid biosynthesis - Fulvivirga ligni
KEGG pathway flw00906
Class: Metabolism > Metabolism of terpenoids and polyketides
